Glycine, serine and threonine metabolism - Pongo abelii (Sumatran orangutan)
KEGG pathway pon00260
Organism: Pongo abelii (Sumatran orangutan) (Eukaryotes > Animals > Mammals > Primates)
Projected from a reference pathway through KEGG orthologs, so not all of it need apply to this organism.
Class: Metabolism > Amino acid metabolism

Serine is derived from 3-phospho-D-glycerate, an intermediate of glycolysis, and glycine is derived from serine. Threonine is an essential amino acid, which animals cannot synthesize. In bacteria and plants, threonine is derived from aspartate.

Serine biosynthesis, glycerate-3P => serine (module M00020, complete in this genome):
Step 1: 3-Phospho-D-glycerate <=> 3-Phosphonooxypyruvate. 3-Phospho-D-glycerate + NAD+ <=> 3-Phosphonooxypyruvate + NADH + H+ (R01513, EC 1.1.1.95). Catalysed by D-3-phosphoglycerate dehydrogenase / 2-oxoglutarate reductase: PHGDH (100189639).
Step 2: 3-Phosphonooxypyruvate <=> O-Phospho-L-serine. O-Phospho-L-serine + 2-Oxoglutarate <=> 3-Phosphonooxypyruvate + L-Glutamate (R04173, EC 2.6.1.52). Catalysed by phosphoserine aminotransferase: PSAT1 (100459045).
Step 3: O-Phospho-L-serine => L-Serine. O-Phospho-L-serine + H2O <=> L-Serine + Orthophosphate (R00582, EC 3.1.3.3). Catalysed by phosphoserine phosphatase: PSPH (100172123), 100456377, 100443304.

Betaine biosynthesis, choline => betaine (module M00555, complete in this genome):
Step 1: Choline => Betaine aldehyde. Choline + Acceptor <=> Betaine aldehyde + Reduced acceptor (R01025, EC 1.1.99.1). Catalysed by choline dehydrogenase: CHDH (100450440).
Step 2: Betaine aldehyde => Betaine. Betaine aldehyde + NAD+ + H2O <=> Betaine + NADH + 2 H+ (R02565, EC 1.2.1.8). Catalysed by aldehyde dehydrogenase family 7 member A1: ALDH7A1 (100461726), 100451192. Alternatively: Betaine aldehyde + NADP+ + H2O <=> Betaine + NADPH + 2 H+ (R02566, EC 1.2.1.8). Catalysed by aldehyde dehydrogenase family 7 member A1: ALDH7A1, 100451192.

Glycine cleavage system (module M00621, complete in this genome):
Step 1: Glycine + Lipoylprotein <=> [Protein]-S8-aminomethyldihydrolipoyllysine + CO2 (R03425, EC 1.4.4.2). Catalysed by glycine cleavage system P protein (glycine dehydrogenase): GLDC (129047248), 100452822.
Step 2: [Protein]-S8-aminomethyldihydrolipoyllysine + Tetrahydrofolate <=> Dihydrolipoylprotein + 5,10-Methylenetetrahydrofolate + Ammonia (R04125, EC 2.1.2.10). Catalysed by glycine cleavage system T protein (aminomethyltransferase): AMT (100437477).
Step 3: Dihydrolipoylprotein => Lipoylprotein. Dihydrolipoylprotein + NAD+ <=> Lipoylprotein + NADH + H+ (R03815, EC 1.8.1.4). Catalysed by dihydrolipoyl dehydrogenase: DLD (100189862).
Step 4: From the substrate of step 2: Glycine + Tetrahydrofolate => Ammonia + 5,10-Methylenetetrahydrofolate. Glycine + Tetrahydrofolate + NAD+ <=> 5,10-Methylenetetrahydrofolate + Ammonia + CO2 + NADH + H+ (R01221, EC 1.4.1.27). Catalysed by glycine cleavage system P protein (glycine dehydrogenase): GLDC, 100452822; dihydrolipoyl dehydrogenase: DLD; glycine cleavage system T protein (aminomethyltransferase): AMT; glycine cleavage system H protein: GCSH (129047194).

Betaine metabolism, animals, betaine => glycine (module M00974, complete in this genome):
Step 1: Betaine => N,N-Dimethylglycine. Betaine + L-Homocysteine <=> N,N-Dimethylglycine + L-Methionine (R02821, EC 2.1.1.5). Catalysed by betaine-homocysteine S-methyltransferase: BHMT (100174207).
Step 2: N,N-Dimethylglycine => Sarcosine. N,N-Dimethylglycine + Tetrahydrofolate + Electron-transferring flavoprotein <=> Sarcosine + 5,10-Methylenetetrahydrofolate + Reduced electron-transferring flavoprotein (R01565, EC 1.5.8.4). Catalysed by dimethylglycine dehydrogenase: DMGDH (100457567).
Step 3: Sarcosine => Glycine. Sarcosine + Tetrahydrofolate + Electron-transferring flavoprotein <=> Glycine + 5,10-Methylenetetrahydrofolate + Reduced electron-transferring flavoprotein (R00611, EC 1.5.8.3). Catalysed by sarcosine dehydrogenase: SARDH (100172073).

Cysteine biosynthesis, homocysteine + serine => cysteine (module M00338, complete in this genome):
Step 1: L-Serine + L-Homocysteine => L-Cystathionine. L-Serine + L-Homocysteine <=> L-Cystathionine + H2O (R01290, EC 4.2.1.22). Catalysed by cystathionine beta-synthase: CBS (100459501).
Step 2: L-Cystathionine <=> L-Cysteine. L-Cystathionine + H2O <=> L-Cysteine + Ammonia + 2-Oxobutanoate (R01001, EC 4.4.1.1). Catalysed by cystathionine gamma-lyase: CTH (100171474).

Creatine pathway (module M00047, complete in this genome):
Step 1: L-Arginine => Guanidinoacetate. L-Arginine + Glycine <=> L-Ornithine + Guanidinoacetate (R00565, EC 2.1.4.1). Catalysed by glycine amidinotransferase: GATM (100171513).
Step 2: Guanidinoacetate => Creatine. S-Adenosyl-L-methionine + Guanidinoacetate <=> S-Adenosyl-L-homocysteine + Creatine (R01883, EC 2.1.1.2). Catalysed by guanidinoacetate N-methyltransferase: GAMT (100434735).
Step 3: Creatine => Phosphocreatine. ATP + Creatine <=> ADP + Phosphocreatine (R01881, EC 2.7.3.2). Catalysed by creatine kinase: CKMT2 (100173361), CKMT1B (100432695), 100435206, CKB (100438059); creatine kinase M-type: CKM (100455238).
Step 4: Phosphocreatine => Creatinine. Phosphocreatine <=> Creatinine + Orthophosphate (R07420). Non-enzymatic.

Further reactions:
- Sarcosine => Glycine. Sarcosine + H2O + Oxygen <=> Glycine + Formaldehyde + Hydrogen peroxide (R00610, EC 1.5.3.1). Catalysed by sarcosine oxidase / L-pipecolate oxidase: PIPOX (100172798).
- Glycine <=> L-Serine. 5,10-Methylenetetrahydrofolate + Glycine + H2O <=> Tetrahydrofolate + L-Serine (R00945, EC 2.1.2.1). Catalysed by glycine hydroxymethyltransferase: SHMT2 (100171597), SHMT1 (100171460).
- L-Serine => Pyruvate. L-Serine <=> Pyruvate + Ammonia (R00220, EC 4.3.1.17, 4.3.1.19). Catalysed by L-serine/L-threonine ammonia-lyase: SDS (100449667), SDSL (100450021).
- Glycine <=> Sarcosine. S-Adenosyl-L-methionine + Glycine <=> S-Adenosyl-L-homocysteine + Sarcosine (R00367, EC 2.1.1.20). Catalysed by glycine N-methyltransferase: GNMT (100432507).
- Glycine <=> L-2-Amino-3-oxobutanoic acid. Acetyl-CoA + Glycine <=> CoA + L-2-Amino-3-oxobutanoic acid (R00371, EC 2.3.1.29). Catalysed by glycine C-acetyltransferase: GCAT (100173468).
- Aminoacetone => Methylglyoxal. Aminoacetone + H2O + Oxygen <=> Methylglyoxal + Ammonia + Hydrogen peroxide (R02529, EC 1.4.3.21, 1.4.3.4). Catalysed by monoamine oxidase: MAOB (100171761), MAOA (100171783); primary-amine oxidase: 100445915, AOC3 (100172863), AOC2 (100937634).
- Glycine <=> Glyoxylate. Glycine + 2-Oxoglutarate <=> Glyoxylate + L-Glutamate (R00372, EC 2.6.1.44). Catalysed by alanine-glyoxylate transaminase / (R)-3-amino-2-methylpropionate-pyruvate transaminase: AGXT2 (100171524); alanine-glyoxylate transaminase / serine-glyoxylate transaminase / serine-pyruvate transaminase: AGXT (100171897).
- Glycine => 5-Aminolevulinate. Succinyl-CoA + Glycine <=> 5-Aminolevulinate + CoA + CO2 (R00830, EC 2.3.1.37). Catalysed by 5-aminolevulinate synthase: ALAS1 (100172808), ALAS2 (100174709).
- L-Threonine => 2-Oxobutanoate. L-Threonine <=> 2-Oxobutanoate + Ammonia (R00996, EC 4.3.1.19). Catalysed by L-serine/L-threonine ammonia-lyase: SDS, SDSL.
- L-Threonine => L-2-Amino-3-oxobutanoic acid. L-Threonine + NAD+ <=> L-2-Amino-3-oxobutanoic acid + NADH + H+ (R01465, EC 1.1.1.103). Catalysed by threonine 3-dehydrogenase: 100445336.
- L-Serine <=> Hydroxypyruvate. L-Serine + Pyruvate <=> Hydroxypyruvate + L-Alanine (R00585, EC 2.6.1.51). Catalysed by alanine-glyoxylate transaminase / serine-glyoxylate transaminase / serine-pyruvate transaminase: AGXT.
- L-Serine <=> Glycine. L-Serine + Glyoxylate <=> Hydroxypyruvate + Glycine (R00588, EC 2.6.1.45). Catalysed by alanine-glyoxylate transaminase / serine-glyoxylate transaminase / serine-pyruvate transaminase: AGXT.
- L-Serine <=> D-Serine (R00589, EC 5.1.1.18). Catalysed by serine racemase: SRR (100461570).
- L-Serine => L-Cysteine. L-Serine + Hydrogen sulfide <=> L-Cysteine + H2O (R00891, EC 4.2.1.22). Catalysed by cystathionine beta-synthase: CBS.
- D-Glycerate <=> Hydroxypyruvate. D-Glycerate + NAD+ <=> Hydroxypyruvate + NADH + H+ (R01388, EC 1.1.1.81). Catalysed by glyoxylate/hydroxypyruvate reductase: GRHPR (100171680).
- D-Glycerate <=> Hydroxypyruvate. D-Glycerate + NADP+ <=> Hydroxypyruvate + NADPH + H+ (R01392, EC 1.1.1.79, 1.1.1.81). Catalysed by glyoxylate/hydroxypyruvate reductase: GRHPR.
- D-Glycerate => 2-Phospho-D-glycerate. D-Glycerate + ATP <=> 2-Phospho-D-glycerate + ADP (R08572, EC 2.7.1.165). Catalysed by glycerate 2-kinase: GLYCTK (100433498).
- 2-Phospho-D-glycerate <=> 3-Phospho-D-glycerate (R01518, EC 5.4.2.11). Catalysed by 2,3-bisphosphoglycerate-dependent phosphoglycerate mutase: PGAM2 (100462476), PGAM1 (100174215), 100435315, 100432151; bisphosphoglycerate/phosphoglycerate mutase: BPGM (100445966).

Compounds on the reference map, across all species:
CO2; Ammonia; Pyruvate; Glycine; Glyoxylate; L-Aspartate; L-Serine; L-Tryptophan; L-Cysteine; Tetrahydrofolate; 2-Oxobutanoate; Choline; 5,10-Methylenetetrahydrofolate; Hydroxypyruvate; L-Threonine; 3-Phospho-D-glycerate; Sarcosine; D-Glycerate; L-Homoserine; Creatine; 5-Aminolevulinate; L-Aspartate 4-semialdehyde; Methylglyoxal; Betaine aldehyde; Guanidinoacetate; 2-Phospho-D-glycerate; Betaine; D-Serine; 1,3-Diaminopropane; O-Phospho-L-serine; N,N-Dimethylglycine; O-Phospho-L-homoserine; [Protein]-S8-aminomethyldihydrolipoyllysine; Aminoacetone; Lipoylprotein; L-Cystathionine; Phosphatidylserine; Dihydrolipoylprotein; 4-Phospho-L-aspartate; (R)-1-Aminopropan-2-ol; 3-Phosphonooxypyruvate; L-2,4-Diaminobutanoate; L-2-Amino-3-oxobutanoic acid; L-Allothreonine; Ectoine; N(gamma)-Acetyldiaminobutyrate; 5-Hydroxyectoine; N(alpha)-Acetyl-L-2,4-diaminobutyrate

Modules complete in this genome:
- Serine biosynthesis, glycerate-3P => serine (M00020)
- Cysteine biosynthesis, homocysteine + serine => cysteine (M00338)
- Creatine pathway (M00047)
- Betaine biosynthesis, choline => betaine (M00555)
- Glycine cleavage system (M00621)
- Betaine metabolism, animals, betaine => glycine (M00974)

Related pathways:
- Glycolysis / Gluconeogenesis; Citrate cycle (TCA cycle); Purine metabolism; Alanine, aspartate and glutamate metabolism; Cysteine and methionine metabolism; Valine, leucine and isoleucine biosynthesis; Arginine and proline metabolism; D-Amino acid metabolism; Glycerophospholipid metabolism; Sphingolipid metabolism; Pyruvate metabolism; Glyoxylate and dicarboxylate metabolism; Propanoate metabolism; Porphyrin metabolism; Sulfur metabolism
